A KEGG organism pathway
Organism: Chryseobacterium salivictor (Prokaryotes > Bacteria > Bacteroidota > Chryseobacterium)
Genes are placed on KEGG's reference pathway by orthology. The organism may not use every step.
Only part of this genome's gene assignments is listed here.

[Reactions]
- beta-Alanine => Pantothenate. ATP + (R)-Pantoate + beta-Alanine <=> AMP + Diphosphate + Pantothenate (R02473, EC 6.3.2.1). Catalysed by pantoate--beta-alanine ligase: panC (NBC122_00330).
- L-Aspartate => beta-Alanine. L-Aspartate <=> beta-Alanine + CO2 (R00489, EC 4.1.1.11). Catalysed by aspartate 1-decarboxylase: panD (NBC122_01772).
- 3-Aminopropanal => beta-Alanine. 3-Aminopropanal + NAD+ + H2O <=> beta-Alanine + NADH + H+ (R00904, EC 1.2.1.3). Catalysed by aldehyde dehydrogenase (NAD+): aldA (NBC122_00266), mdlD (NBC122_02676).
- 4-Aminobutyraldehyde => 4-Aminobutanoate. 4-Aminobutyraldehyde + NAD+ + H2O <=> 4-Aminobutanoate + NADH + H+ (R02549, EC 1.2.1.3). Catalysed by aldehyde dehydrogenase (NAD+): aldA, mdlD.

Name of this pathway: beta-Alanine metabolism - Chryseobacterium salivictor
KEGG pathway csal00410
Class: Metabolism > Metabolism of other amino acids
